Cysteine Metabolism in Nonlabens spongiae JCM 13191
Subsystem of EMBL GEMs Nonlabens spongiae JCM 13191, a genome-scale metabolic model of Nonlabens spongiae JCM 13191. It holds 11 reactions and 18 genes.
The model file names no subsystems; reactions are grouped by the subsystem or pathway that their identifiers have in BiGG, VMH, KEGG or MetaCyc, so a group may be only a fragment of its pathway.

1. Alanyl aminopeptidase (cys-gly) (AMPTASECG), EC 3.4.13.18
   Cys-Gly + H2O → L-Cysteine + Glycine  (cytosol)
   Genes: WP_085765531.1 or WP_085766021.1 or WP_085766130.1

2. Cysteine Desulfhydrase (CYSDS), EC 4.4.1.8
   L-Cysteine + H2O → Hydrogen sulfide + Ammonium + Pyruvate  (cytosol)
   Genes: WP_085765673.1 or WP_085766856.1

3. Cysteine synthase (CYSS), EC 2.5.1.65
   O-Acetyl-L-serine + Hydrogen sulfide → Acetate + L-Cysteine + H+  (cytosol)
   Genes: WP_085766582.1

4. Cysteine desulfurase (CYSDSF)
   L-Cysteine → L-Alanine + Sulfur  (cytosol)
   Genes: WP_085766130.1

5. Cysteine transaminase (CYSTA), EC 2.6.1.3
   2-Oxoglutarate + L-Cysteine ⇌ L-Glutamate + Mercaptopyruvate  (cytosol)
   Genes: WP_085767502.1

6. Sulfate adenyltransferase (SADT2), EC 2.7.7.4
   ATP + GTP + H2O + Sulfate → Adenosine 5'-phosphosulfate + GDP + Phosphate + Diphosphate  (cytosol)
   Genes: WP_085767996.1 or (WP_085768084.1 and WP_085768085.1)

7. Adenylyl-sulfate kinase (ADSK), EC 2.7.1.25
   Adenosine 5'-phosphosulfate + ATP → ADP + H+ + 3'-Phosphoadenylyl sulfate  (cytosol)
   Genes: WP_085768083.1 or WP_085768087.1 or (WP_085768084.1 and WP_085768085.1)

8. Phosphoadenylyl-sulfate reductase (thioredoxin) (PAPSR), EC 1.8.4.8
   3'-Phosphoadenylyl sulfate + Reduced thioredoxin → 2 H+ + Adenosine 3',5'-bisphosphate + Sulfite + Oxidized thioredoxin  (cytosol)
   Genes: WP_085767077.1 or WP_085767140.1

9. 3',5'-bisphosphate nucleotidase (BPNT), EC 3.1.3.7
   H2O + Adenosine 3',5'-bisphosphate → AMP + Phosphate  (cytosol)
   Genes: WP_085767659.1 or WP_085768081.1

10. Sulfite reductase  NADPH2 (SULR), EC 1.8.1.2
   5 H+ + 3 Nicotinamide adenine dinucleotide phosphate - reduced + Sulfite → 3 H2O + Hydrogen sulfide + 3 Nicotinamide adenine dinucleotide phosphate  (cytosol)
   Genes: WP_085767796.1

11. Serine O-acetyltransferase (SERAT), EC 2.3.1.30
   Acetyl-CoA + L-Serine ⇌ O-Acetyl-L-serine + Coenzyme A  (cytosol)
   Genes: WP_085767224.1